Organism: Setaria italica
Source: MapMan bin assignment (PLAZA 5.0)

6-dehydrogenase (5):
Seita.9G494000 Seita.2G003000 Seita.9G172200 Seita.9G085800 Seita.6G105300

Myo-inositol oxidation pathway (5):
Seita.4G239800, Seita.4G242100, Seita.7G313500, Seita.7G334700, Seita.8G001000

MapMan bin: Carbohydrate metabolism > nucleotide sugar biosynthesis > UDP-D-glucuronic acid biosynthesis
Identifier: 3.13.3
Parent bin: Carbohydrate metabolism > nucleotide sugar biosynthesis
Child terms with annotated genes: Carbohydrate metabolism > nucleotide sugar biosynthesis > UDP-D-glucuronic acid biosynthesis > UDP-D-glucose 6-dehydrogenase (5); Carbohydrate metabolism > nucleotide sugar biosynthesis > UDP-D-glucuronic acid biosynthesis > myo-inositol oxidation pathway (MIOP) (5)
